Organism: Saccharolobus islandicus REY15A. Proteins placed by automatic annotation (unreviewed entries).

Member: diphthine synthase (EC 2.1.1.98). Genes: dphB (SiRe_1136, F0NHI2)
  2-[(3S)-amino-3-carboxypropyl]-L-histidyl-[translation elongation factor 2] + 3 S-adenosyl-L-methionine = diphthine-[translation elongation factor 2] + 3 S-adenosyl-L-homocysteine + 3 H(+) [RHEA:36415]
Member: 2-(3-amino-3-carboxypropyl)histidine synthase (EC 2.5.1.108). Genes: SiRe_1703 (F0NII0)
  L-histidyl-[translation elongation factor 2] + S-adenosyl-L-methionine = 2-[(3S)-amino-3-carboxypropyl]-L-histidyl-[translation elongation factor 2] + S-methyl-5'-thioadenosine + H(+) [RHEA:36783]
Other members. Genes: SiRe_0105 (F0NG54)

Pathway: peptidyl-diphthamide biosynthesis (protein modification) in Saccharolobus islandicus REY15A.
